Fatty acid metabolism in Anolis carolinensis

Class: Lipid metabolism. Proteins placed by automatic annotation (unreviewed entries).

Member: palmitoyl-CoA hydrolase (EC 3.1.2.2). Genes: acot11 (G1KPY1)
  hexadecanoyl-CoA + H2O = hexadecanoate + CoA + H(+) [RHEA:16645]
  tetradecanoyl-CoA + H2O = tetradecanoate + CoA + H(+) [RHEA:40119]
  dodecanoyl-CoA + H2O = dodecanoate + CoA + H(+) [RHEA:30135]
  butanoyl-CoA + H2O = butanoate + CoA + H(+) [RHEA:40111]
Other members. Genes: LOC100566872 (G1KRA3)
